Organism: Pedobacter miscanthi. Proteins placed by automatic annotation (unreviewed entries).

Other members. Genes: lspA (DRW42_16875, A0A366KVU8), lspA (DRW42_05275, A0A366L9B4)

Pathway: lipoprotein biosynthesis (signal peptide cleavage) (protein modification) in Pedobacter miscanthi.
